Organism: Serpentinimonas maccroryi. Proteins placed by automatic annotation (unreviewed entries).

Other members. Genes: SMCB_2309 (A0A060NRY8)

Pathway: L-methionine biosynthesis via salvage pathway (amino-acid biosynthesis) in Serpentinimonas maccroryi.
